Organism: Methyloceanibacter caenitepidi. Proteins placed by automatic annotation (unreviewed entries).

Sub-pathway: phenylpyruvate from prephenate
Step 1 of 1: prephenate dehydratase (EC 4.2.1.51). Genes: GL4_0754 (A0A0A8K144)
  prephenate + H(+) = 3-phenylpyruvate + CO2 + H2O [RHEA:21648]

Pathway: L-phenylalanine biosynthesis (amino-acid biosynthesis) in Methyloceanibacter caenitepidi.
